Organism: Knoellia koreensis. Proteins placed by automatic annotation (unreviewed entries).

Sub-pathway: L-alanine and anthranilate from L-kynurenine
Step 1 of 1: kynureninase (EC 3.7.1.3). Genes: HJG52_09170 (A0A849HHX1)
  L-kynurenine + H2O = anthranilate + L-alanine + H(+) [RHEA:16813]
  3-hydroxy-L-kynurenine + H2O = 3-hydroxyanthranilate + L-alanine + H(+) [RHEA:25143]

Pathway: L-kynurenine degradation (amino-acid degradation) in Knoellia koreensis.
